Pathway: ECM-receptor interaction - Pan paniscus (bonobo)
KEGG pathway pps04512
Organism: Pan paniscus (bonobo) (Eukaryotes > Animals > Mammals > Primates)
The steps and any description are KEGG's general ones. This genome's genes are matched to them by orthology.
Class: Environmental Information Processing > Signaling molecules and interaction

The extracellular matrix (ECM) consists of a complex mixture of structural and functional macromolecules and serves an important role in tissue and organ morphogenesis and in the maintenance of cell and tissue structure and function. Specific interactions between cells and the ECM are mediated by transmembrane molecules, mainly integrins and perhaps also proteoglycans, CD36, or other cell-surface-associated components. These interactions lead to a direct or indirect control of cellular activities such as adhesion, migration, differentiation, proliferation, and apoptosis. In addition, integrins function as mechanoreceptors and provide a force-transmitting physical link between the ECM and the cytoskeleton. Integrins are a family of glycosylated, heterodimeric transmembrane adhesion receptors that consist of noncovalently bound alpha- and beta-subunits.

Interactions and regulation (reference wiring, genes placed by orthology)
  COL1A2 group (COL1A2, COL1A1, COL2A1, COL4A6, COL4A5, COL4A4, COL4A3, COL4A1, COL4A2, COL6A3, COL6A5, COL6A2, COL6A1, COL9A2, COL9A3, COL9A1, 100968217 [COL6A], 100980925 [COL6A]) activates the complex of ITGB1 + ITGA1.
  LAMC1 group (LAMC1, LAMB1, LAMA1, LAMA2, LAMA3, LAMA4, LAMB2, LAMB3, LAMB4, LAMC2, LAMC3) activates the complex of ITGB1 + ITGA1.
  COL1A2 group activates the complex of ITGA2 + ITGB1.
  LAMC1 group activates the complex of ITGA2 + ITGB1.
  FN1 activates the complex of ITGA8 + ITGB1.
  VTN activates the complex of ITGA8 + ITGB1.
  TNN group (TNN, TNR, TNC, 100992963 [TN]) activates the complex of ITGA8 + ITGB1.
  The complex of NPNT + FREM2/FREM1 + FRAS1 activates the complex of ITGA8 + ITGB1.
  VTN activates the complex of ITGAV + ITGB3.
  FN1 activates the complex of ITGAV + ITGB3.
  VWF activates the complex of ITGAV + ITGB3.
  SPP1/103786698 [SPP1] activates the complex of ITGAV + ITGB3.
  IBSP activates the complex of ITGAV + ITGB3.
  DMP1 activates the complex of ITGAV + ITGB3.
  MEPE activates the complex of ITGAV + ITGB3.
  COL1A2 group activates SDC1/SDC4.
  FN1 activates SDC1/SDC4.
  CHAD activates the complex of ITGA2 + ITGB1.
  LAMC1 group activates the complex of ITGA3 + ITGB1.
  RELN activates the complex of ITGA3 + ITGB1.
  THBS1 group (THBS1, THBS3, THBS2, THBS4, COMP) activates the complex of ITGA3 + ITGB1.
  COL1A2 group activates the complex of ITGA3 + ITGB1.
  TNN group activates the complex of ITGA9 + ITGB1.
  SPP1/103786698 [SPP1] activates the complex of ITGA9 + ITGB1.
  COL1A2 group activates the complex of ITGA9 + ITGB1.
  LAMC1 group activates the complex of ITGA9 + ITGB1.
  TNN group activates the complex of ITGAV + ITGB3.
  THBS1 group activates the complex of ITGAV + ITGB3.
  VTN activates the complex of ITGA2B + ITGB3.
  FN1 activates the complex of ITGA2B + ITGB3.
  VWF activates the complex of ITGA2B + ITGB3.
  THBS1 group activates the complex of ITGA2B + ITGB3.
  THBS1 group activates SDC1/SDC4.
  TNN group activates SDC1/SDC4.
  LAMC1 group activates SV2C/SV2A/SV2B.
  FN1 activates the complex of ITGA3 + ITGB1.
  FN1 activates the complex of ITGA4 + ITGB1.
  SPP1/103786698 [SPP1] activates the complex of ITGA4 + ITGB1.
  COL1A2 group activates the complex of ITGA10 + ITGB1.
  COL1A2 group activates the complex of ITGA11 + ITGB1.
  FN1 activates the complex of ITGAV + ITGB1.
  VTN activates the complex of ITGAV + ITGB5.
  IBSP activates the complex of ITGAV + ITGB5.
  SPP1/103786698 [SPP1] activates the complex of ITGAV + ITGB5.
  FN1 activates the complex of ITGB6 + ITGAV.
  THBS1 group activates CD36.
  VWF activates the complex of GP9 + GP1BB + GP1BA + GP5.
  COL1A2 group activates GP6.
  FN1 activates the complex of ITGA5 + ITGB1.
  LAMC1 group activates the complex of ITGA6 + ITGB1.
  SPP1/103786698 [SPP1] activates the complex of ITGAV + ITGB1.
  VTN activates the complex of ITGAV + ITGB1.
  DSPP activates the complex of ITGAV + ITGB1.
  TNN group activates the complex of ITGB6 + ITGAV.
  COL1A2 group activates the complex of ITGB8 + ITGAV.
  FN1 activates the complex of ITGB8 + ITGAV.
  LAMC1 group activates the complex of ITGB8 + ITGAV.
  DSPP activates the complex of ITGB6 + ITGAV.
  LAMC1 group activates DAG1.
  AGRN activates DAG1.
  HSPG2 activates DAG1.
  THBS1 group activates CD47.
  LAMC1 group activates the complex of ITGA7 + ITGB1.
  FN1 activates the complex of ITGA4 + ITGB7.
  VTN activates the complex of ITGB8 + ITGAV.
  LAMC1 group activates the complex of ITGB4 + ITGA6.
  HMMR is linked to Hyaluronic acid via Hyaluronic acid.

Genes
  COL1A2 (100974826): collagen alpha-2(I) chain [K06236]
  COL1A1 (100991060): collagen alpha-1(I) chain isoform X2 [K06236]
  COL2A1 (100983139): collagen alpha-1(II) chain isoform X2 [K19719]
  COL4A6 (100983653): collagen alpha-6(IV) chain isoform X1 [K06237]
  COL4A5 (100984686): collagen alpha-5(IV) chain [K06237]
  COL4A4 (100972511): collagen alpha-4(IV) chain [K06237]
  COL4A3 (100972868): collagen alpha-3(IV) chain [K06237]
  COL4A1 (100976901): collagen alpha-1(IV) chain isoform X1 [K06237]
  COL4A2 (100977235): collagen alpha-2(IV) chain [K06237]
  COL6A3 (100978109): collagen alpha-3(VI) chain [K06238]
  100968217: collagen alpha-6(VI) chain [K06238]
  COL6A5 (100967866): collagen alpha-5(VI) chain isoform X2 [K06238]
  100980925: LOW QUALITY PROTEIN: collagen alpha-4(VI) chain-like [K06238]
  COL6A2 (100976833): collagen alpha-2(VI) chain isoform X1 [K06238]
  COL6A1 (100978062): collagen alpha-1(VI) chain [K06238]
  COL9A2 (100970548): collagen alpha-2(IX) chain isoform X2 [K08131]
  COL9A3 (100972784): collagen alpha-3(IX) chain [K08131]
  COL9A1 (100987158): collagen alpha-1(IX) chain isoform X1 [K08131]
  LAMA1 (100990839): laminin subunit alpha-1 isoform X2 [K05637]
  LAMA2 (100995714): laminin subunit alpha-2 [K05637]
  LAMA3 (100977893): laminin subunit alpha-3 isoform X2 [K06240]
  LAMA4 (100973904): laminin subunit alpha-4 isoform X1 [K06241]
  LAMB1 (100994583): laminin subunit beta-1 isoform X1 [K05636]
  LAMB2 (100969648): laminin subunit beta-2 isoform X1 [K06243]
  LAMB3 (100980738): laminin subunit beta-3 [K06244]
  LAMB4 (100995715): laminin subunit beta-4 isoform X1 [K06245]
  LAMC1 (100968935): laminin subunit gamma-1 [K05635]
  LAMC2 (100967996): laminin subunit gamma-2 isoform X2 [K06246]
  LAMC3 (100995906): laminin subunit gamma-3 isoform X2 [K06247]
  CHAD (100987217): chondroadherin [K06248]
  RELN (100987617): reelin isoform X2 [K06249; EC 3.4.21.-]
  THBS1 (100994890): thrombospondin-1 [K16857]
  THBS3 (100985431): thrombospondin-3 isoform X13 [K04659]
  THBS2 (100991072): thrombospondin-2 [K04659]
  THBS4 (100978289): thrombospondin-4 isoform X1 [K04659]
  COMP (100967906): cartilage oligomeric matrix protein [K04659]
  FN1 (100992555): fibronectin isoform X2 [K05717]
  SPP1 (100994106): osteopontin isoform X3 [K06250]
  103786698: secreted phosphoprotein 1 [K06250]
  VTN (100980616): vitronectin [K06251]
  TNN (100980229): tenascin-N isoform X2 [K06252]
  TNR (100981352): tenascin-R isoform X1 [K06252]
  TNC (100977568): tenascin isoform X3 [K06252]
  100992963: tenascin-X isoform X1 [K06252]
  NPNT (100987646): nephronectin isoform X7 [K06824]
  FRAS1 (100984995): extracellular matrix organizing protein FRAS1 isoform X1 [K23379]
  FREM2 (100988835): FRAS1-related extracellular matrix protein 2 [K23380]
  FREM1 (100982460): FRAS1-related extracellular matrix protein 1 isoform X1 [K23380]
  DSPP (100970630): dentin sialophosphoprotein [K23573]
  VWF (100985238): von Willebrand factor [K03900]
  IBSP (100992477): bone sialoprotein 2 [K06253]
  DMP1 (100991698): dentin matrix acidic phosphoprotein 1 isoform X1 [K23328]
  MEPE (100993184): matrix extracellular phosphoglycoprotein isoform X2 [K26442]
  AGRN (100990648): agrin isoform X10 [K06254]
  HSPG2 (100969025): basement membrane-specific heparan sulfate proteoglycan core protein isoform X6 [K06255]
  ITGA1 (100978092): integrin alpha-1 [K06480]
  ITGA2 (100978441): integrin alpha-2 [K06481]
  ITGA2B (100991197): integrin alpha-IIb [K06476]
  ITGA3 (100993709): integrin alpha-3 isoform X2 [K06482]
  ITGA4 (100983460): integrin alpha-4 [K06483]
  ITGA5 (100968295): integrin alpha-5 [K06484]
  ITGA6 (100967602): integrin alpha-6 isoform X1 [K06485]
  ITGA7 (100986603): integrin alpha-7 isoform X3 [K06583]
  ITGA8 (100967547): integrin alpha-8 isoform X2 [K06584]
  ITGA9 (100994889): integrin alpha-9 isoform X1 [K06585]
  ITGA10 (100967359): integrin alpha-10 isoform X2 [K06586]
  ITGA11 (100993366): integrin alpha-11 isoform X2 [K06587]
  ITGAV (100975589): integrin alpha-V isoform X1 [K06487]
  ITGB1 (100992059): integrin beta-1 [K05719]
  ITGB3 (100974497): integrin beta-3 isoform X1 [K06493]
  ITGB4 (100986193): integrin beta-4 isoform X4 [K06525]
  ITGB5 (100979758): integrin beta-5 [K06588]
  ITGB6 (100987022): integrin beta-6 isoform X2 [K06589]
  ITGB7 (100989804): integrin beta-7 isoform X1 [K06590]
  ITGB8 (100970723): integrin beta-8 isoform X2 [K06591]
  SDC1 (100969006): syndecan-1 [K06257]
  SDC4 (100987975): syndecan-4 [K16338]
  SV2C (100986956): synaptic vesicle glycoprotein 2C [K06258]
  SV2A (100985099): synaptic vesicle glycoprotein 2A [K06258]
  SV2B (100974036): synaptic vesicle glycoprotein 2B [K06258]
  CD36 (100984927): platelet glycoprotein 4 [K06259]
  GP5 (100987605): platelet glycoprotein V [K06260]
  GP1BA (100982933): platelet glycoprotein Ib alpha chain [K06261]
  GP1BB (117977508): platelet glycoprotein Ib beta chain [K06262]
  GP9 (100986083): platelet glycoprotein IX isoform X2 [K06263]
  GP6 (100995357): platelet glycoprotein VI [K06264]
  DAG1 (100987680): dystroglycan 1 [K06265]
  CD47 (100969574): leukocyte surface antigen CD47 isoform X1 [K06266]
  HMMR (100995365): hyaluronan mediated motility receptor isoform X1 [K06267]

Compounds on the reference map, across all species
Hyaluronic acid

Related pathways
  Focal adhesion
